Fluorobenzoate degradation in Bacillus massiliglaciei
Subsystem of 1816693.3 (emmamglass/ProbioticsAndWomensHealth), a genome-scale metabolic model of Bacillus massiliglaciei. It holds 3 reactions and 2 genes.
The model file names no subsystems; reactions are grouped by the subsystem or pathway that their identifiers have in BiGG, VMH, KEGG or MetaCyc, so a group may be only a fragment of its pathway.
Identifiers like agv:OJF2_09850 are KEGG genes, often of other species, which seem to stand in for this genome's matching genes.

1. 5-fluoromuconolactone lactonohydrolase (rxn07908_c), EC 3.1.1.45
   5-Fluoromuconolactone + H2O <=> F- + 2 H+ + Maleylacetate  (cytosol)
   Genes: agv:OJF2_09850

2. 4-fluoromuconolactone lactonohydrolase (rxn07909_c), EC 3.1.1.45
   4-Fluoromuconolactone + H2O <=> 2 H+ + F- + Maleylacetate  (cytosol)
   Genes: agv:OJF2_09850

3. 4-fluoromuconolactone lyase (decyclizing) (rxn07904_c), EC 5.5.1.1
   4-Fluoromuconolactone => 3-Fluoro-cis,cis-muconate + H+  (cytosol)
   Genes: vap:Vapar_6060